Peptidoglycan biosynthesis in unclassified Clostridiales 5 (metagenomic species pangenome msp_0759)
Subsystem of Gut microbiome atlas model msp_0759, a genome-scale metabolic model of unclassified Clostridiales 5 (metagenomic species pangenome msp_0759). It holds 5 reactions.
The model file names no subsystems; reactions are grouped by the subsystem or pathway that their identifiers have in BiGG, VMH, KEGG or MetaCyc, so a group may be only a fragment of its pathway.

- ATP + NH3 + Undecaprenyl-diphospho-N-acetylmuramoyl-(N-acetylglucosamine)-L-alanyl-gamma-D-glutamyl-L-lysyl-D-alanyl-D-alanine → ADP + Phosphate + H+ + Undecaprenyl-diphospho-N-acetylmuramoyl-(N-acetylglucosamine)-L-alanyl-D-isoglutaminyl-L-lysyl-D-alanyl-D-alanine in the cytosol. Undecaprenyl-diphospho-N-acetylmuramoyl-(N-acetylglucosamine)- (EC 6.3.1.2), no gene assigned.
- H2O + Bactoprenyl diphosphate → Phosphate + H+ + Undecaprenylphosphate in the cytosol. Undecaprenyl-diphosphate phosphohydrolase (EC 3.6.1.27), no gene assigned.
- Undecaprenylphosphate + UDPMurAc(oyl-L-Ala-D-gamma-Glu-L-Lys-D-Ala-D-Ala) ⇌ UMP + MurAc(oyl-L-Ala-D-gamma-Glu-L-Lys-D-Ala-D-Ala)-diphospho- undecaprenol in the cytosol. UDPMurAc(oyl-L-Ala-D-gamma-Glu-L-Lys-D-Ala-D-Ala):undecaprenyl- (EC 2.7.8.13), no gene assigned.
- Undecaprenylphosphate + UDP-N-acetylmuramoyl-L-alanyl-D-glutamyl-6-carboxy-L-lysyl-D-alanyl- D-alanine ⇌ UMP + Undecaprenyl-diphospho-N-acetylmuramoyl-L-alanyl-D-glutamyl-meso-2-6-diaminopimeloyl-D-alanyl-D-alanine in the cytosol. UDPMurAc(oyl-L-Ala-D-gamma-Glu-L-Lys-D-Ala-D-Ala):undecaprenyl- (EC 2.7.8.13), no gene assigned.
- UDP-N-acetylglucosamine + Undecaprenyl-diphospho-N-acetylmuramoyl-L-alanyl-D-glutamyl-meso-2-6-diaminopimeloyl-D-alanyl-D-alanine ⇌ UDP + Undecaprenyl-diphospho-N-acetylmuramoyl--N-acetylglucosamine-L-ala-D-glu-meso-2-6-diaminopimeloyl-D-ala-D-ala in the cytosol. UDP-N-acetylglucosamine-N-acetylmuramyl-(pentapeptide)pyrophosphoryl-undecaprenol N-acetylglucosamine transferase (EC 2.4.1.227), no gene assigned.